# Nucleotide excision repair - Thiorhodovibrio frisius
KEGG pathway tfri03420
Organism: Thiorhodovibrio frisius (Prokaryotes > Bacteria > other Gammaproteobacteria > Thiorhodovibrio)
The steps and any description are KEGG's general ones. This genome's genes are matched to them by orthology.
Only part of this genome's gene assignments is listed here.
Class: Genetic Information Processing > Replication and repair

[Genes]
* ligA_1 (Thiofri_00898): DNA ligase (NAD+) [K01972; EC 6.5.1.2]
* polA_1 (Thiofri_04189): DNA polymerase I [K02335; EC 2.7.7.7]
* uvrD2 (Thiofri_00646): ATP-dependent DNA helicase UvrD/PcrA/SRS2 [K03657; EC 5.6.2.4]
* uvrD_1 (Thiofri_01760): ATP-dependent DNA helicase UvrD/PcrA/SRS2 [K03657; EC 5.6.2.4]
* uvrD_2 (Thiofri_02214): ATP-dependent DNA helicase UvrD/PcrA/SRS2 [K03657; EC 5.6.2.4]
* uvrA_1 (Thiofri_02396): excinuclease ABC subunit A [K03701]
* uvrA_3 (Thiofri_04247): excinuclease ABC subunit A [K03701]
* uvrB (Thiofri_03591): excinuclease ABC subunit B [K03702]
* uvrC (Thiofri_02114): excinuclease ABC subunit C [K03703]
* mfd (Thiofri_02222): transcription-repair coupling factor (superfamily II helicase) [K03723; EC 5.6.2.4]
